Glyoxylate and dicarboxylate metabolism in unclassified Lachnoclostridium (metagenomic species pangenome msp_0402)
Subsystem of Gut microbiome atlas model msp_0402, a genome-scale metabolic model of unclassified Lachnoclostridium (metagenomic species pangenome msp_0402). It holds 8 reactions.
The model file names no subsystems; reactions are grouped by the subsystem or pathway that their identifiers have in BiGG, VMH, KEGG or MetaCyc, so a group may be only a fragment of its pathway.

- 4-Hydroxy-2-oxoglutarate => Pyruvate + Glyoxalate in the cytosol. 4-Hydroxy-2-oxoglutarate glyoxylate-lyase (EC 4.1.3.16, 4.1.1.3, 4.1.2.14), no gene assigned.
- NADH + Glyoxalate + H+ => NAD + Glycolate in the cytosol. Glycolate:NAD+ oxidoreductase (EC 1.1.1.26, 1.1.1.29), no gene assigned.
- O2 + Glycolate => H2O2 + Glyoxalate in the cytosol. (S)-2-Hydroxy-acid:oxygen 2-oxidoreductase (EC 1.1.3.15), no gene assigned.
- NAD + Glycine + Tetrahydrofolate <=> NADH + CO2 + NH3 + 5-10-Methylenetetrahydrofolate in the cytosol. glycine synthase (EC 2.1.2.10), no gene assigned.
- H2O + 2-Phosphoglycolate => Phosphate + H+ + Glycolate in the cytosol. 2-Phosphoglycolate phosphohydrolase (EC 3.1.3.18), no gene assigned.
- NAD + 1,2-Ethanediol <=> NADH + H+ + Glycolaldehyde in the cytosol. Glycol:NAD+ oxidoreductase (EC 1.1.1.77), no gene assigned.
- H2O + NAD + Glycolaldehyde => NADH + 2 H+ + Glycolate in the cytosol. glycolaldehyde:NAD+ oxidoreductase (EC 1.2.1.21), no gene assigned.
- 2-Oxoglutarate + L-Glutamine + 2 H+ + 2 Reducedferredoxin => 2 L-Glutamate + 2 Oxidizedferredoxin in the cytosol. L-Glutamate:ferredoxin oxidoreductase (transaminating) (EC 1.4.7.1), no gene assigned.